Acetoin degradation in Bacillus smithii 7_3_47FAA

Class: Ketone degradation. Proteins placed by automatic annotation (unreviewed entries).

Other members. Genes: HMPREF1015_00567 (G9QQK1), HMPREF1015_00569 (G9QQK3)
